MapMan bin: Multi-process regulation > PEB protein-dependent signalling
Species: Oryza sativa ssp. indica
Database: MapMan bin assignment (PLAZA 5.0)
Identifier: 27.8
Parent bin: Multi-process regulation
Child terms with annotated genes: Multi-process regulation > PEB protein-dependent signalling > regulatory protein (PEBP) (19)

Multi-process regulation > PEB protein-dependent signalling > regulatory protein (PEBP) (19):
OsR498G0612314100.01 OsR498G0203285700.01 OsR498G0100427300.01 OsR498G0511186800.01 OsR498G0611656900.01 OsR498G0612736000.01 OsR498G1220951200.01 OsR498G1221161500.01 OsR498G0100037100.01 OsR498G0101992300.01 OsR498G0408522400.01 OsR498G0203993200.01 OsR498G1119431200.01 OsR498G0917792400.01 OsR498G0408800000.01 OsR498G0611656300.01 OsR498G1119846100.01 OsR498G0204254200.01 OsR498G0100365100.01
